AGORA2 Atopobium parvulum DSM 20469: Pentose phosphate pathway
Organism: Atopobium parvulum DSM 20469
13 reactions and 17 genes.

reaction | equation | compartment | EC | gene rule | PMID
Deoxyribokinase | ATP + 2-deoxy-D-ribose -> 2-deoxy-D-ribose 5-phosphate(2-) + ADP + H+ | cytosol | 2.7.1.15 | g.1956.peg.522 | -
2-Deoxy-D-ribose-5-phosphate acetaldehyde-lyase | 2-deoxy-D-ribose 5-phosphate(2-) <-> Acetaldehyde + Glyceraldehyde 3-phosphate | cytosol | 4.1.2.4 | g.1956.peg.0 | -
2-dehydro-3-deoxy-D-gluconate-6-phosphate | 2-Dehydro-3-deoxy-D-gluconate 6-phosphate <-> Glyceraldehyde 3-phosphate + Pyruvate | cytosol | 4.1.2.14 | 521095.6.1242_1.peg or 521095.6.642_1.peg | -
Transaldolase | Glyceraldehyde 3-phosphate + Sedoheptulose 7-phosphate <-> D-Erythrose 4-phosphate + D-Fructose 6-phosphate | cytosol | 2.2.1.2 | 521095.6.326_41.peg | -
Sedoheptulose 1,7-bisphosphate D-glyceraldehyde-3-phosphate-lyase | Sedoheptulose 1,7-bisphosphate <-> Dihydroxyacetone phosphate + D-Erythrose 4-phosphate | cytosol | 4.1.2.13 | g.1956.peg.614 | -
Transketolase | D-Erythrose 4-phosphate + D-xylulose 5-phosphate(2-) <-> D-Fructose 6-phosphate + Glyceraldehyde 3-phosphate | cytosol | 2.2.1.1 | 521095.6.127_44.peg or 521095.6.128_43.peg or 521095.6.173_44.peg or 521095.6.174_43.peg or 521095.6.327_44.peg or 521095.6.328_43.peg | -
Transketolase | alpha-D-Ribose 5-phosphate + D-xylulose 5-phosphate(2-) <-> Glyceraldehyde 3-phosphate + Sedoheptulose 7-phosphate | cytosol | 2.2.1.1 | 521095.6.127_44.peg or 521095.6.128_43.peg or 521095.6.173_44.peg or 521095.6.174_43.peg or 521095.6.327_44.peg or 521095.6.328_43.peg | -
2-Deoxy-D-Ribose 1-Phosphate 1, 5-Phosphomutase Ec:5.4.2.7 | 2-Deoxy-D-ribose 1-phosphate <-> 2-deoxy-D-ribose 5-phosphate(2-) | cytosol | 5.4.2.7 | g.1956.peg.33 | -
Phosphopentomutase | alpha-D-Ribose 1-phosphate <-> alpha-D-Ribose 5-phosphate | cytosol | 5.4.2.-, 5.4.2.2, 5.4.2.7 | g.1956.peg.33 | -
Phosphoribosylpyrophosphate Synthetase | ATP + alpha-D-Ribose 5-phosphate <-> AMP + H+ + 5-Phospho-alpha-D-ribose 1-diphosphate | cytosol | 2.7.6.1 | g.1956.peg.593 | -
Ribokinase | ATP + D-ribose -> ADP + H+ + alpha-D-Ribose 5-phosphate | cytosol | 2.7.1.15 | g.1956.peg.522 | -
Ribulose 5-Phosphate 3-Epimerase | D-ribulose 5-phosphate(2-) <-> D-xylulose 5-phosphate(2-) | cytosol | 5.1.3.1 | g.1956.peg.1297 or g.1956.peg.1266 | -
D-Xylulose 5-phosphate D-glyceraldehyde-3-phosphate-lyase | phosphate + D-xylulose 5-phosphate(2-) -> Acetyl phosphate + Glyceraldehyde 3-phosphate + H2O | cytosol | 4.1.2.22 | g.1956.peg.236 | -